EMBL GEMs Alcanivorax pacificus W11 5: Tyrosine metabolism
Organism: Alcanivorax pacificus W11 5
3 reactions and 2 genes.
The model file names no subsystems; reactions are grouped by the subsystem or pathway that their identifiers have in BiGG, VMH, KEGG or MetaCyc, so a group may be only a fragment of its pathway.

1. 5 carboxymethyl 2 hydroxymuconate delta isomerase (5CM2HMUDI), EC 5.3.3.10
   5-Carboxymethyl-2-hydroxymuconate → 5-Carboxy-2-oxohept-3-enedioate  (cytosol)

2. 2-hydroxyhepta-2,4-diene-1,7-dioate isomerase (HHDDI)
   2-Hydroxyhepta-2-4-dienedioate ⇌ 2-Oxohept-3-ene-1,7-dioate  (cytosol)
   Genes: WP_008740124.1

3. 2-oxo-hept-3-ene-1,7-dioate hydratase (OHEDH), EC 4.2.1.-
   H2O + 2-Oxohept-3-ene-1,7-dioate → 2,4-Dihydroxyhept-2-enedioate  (cytosol)
   Genes: WP_008740470.1

Genes: WP_008740124.1, WP_008740470.1